MapMan bin: Solute transport > carrier-mediated transport > IT superfamily
Species: Avicennia marina
Database: MapMan bin assignment (PLAZA 5.0)
Identifier: 24.2.7
Parent bin: Solute transport > carrier-mediated transport
Child terms with annotated genes: Solute transport > carrier-mediated transport > IT superfamily > DASS family (6); Solute transport > carrier-mediated transport > IT superfamily > putative silicon efflux transporter (LSI2) (3); Solute transport > carrier-mediated transport > IT superfamily > proton:sodium cation antiporter (NHD) (2); Solute transport > carrier-mediated transport > IT superfamily > phosphate transporter (PHO) (9)

Solute transport > carrier-mediated transport > IT superfamily > DASS family (6):
MSTRG.12469, MSTRG.16601, MSTRG.17592, MSTRG.2586, MSTRG.27808, MSTRG.7160

Solute transport > carrier-mediated transport > IT superfamily > putative silicon efflux transporter (LSI2) (3):
MSTRG.8724, MSTRG.27100, MSTRG.8725

Solute transport > carrier-mediated transport > IT superfamily > proton:sodium cation antiporter (NHD) (2):
- MSTRG.20181
- MSTRG.5346

Solute transport > carrier-mediated transport > IT superfamily > phosphate transporter (PHO) (9):
- MSTRG.721
- MSTRG.7995
- MSTRG.7699
- MSTRG.22481
- MSTRG.4150
- MSTRG.722
- MSTRG.23918
- MSTRG.13493
- MSTRG.9881
